A pathway in Sus scrofa.

How the pathway is wired (the order is not curated; it follows the arrows of the diagram):
1. 5'; 5'; 3'; 3'; Pol II leads to 5'; 5'; 3'; 3' (catalysed by Cul4-CSA complex (ERCC6:RBX1:CUL4A:CUL4B:ERCC8:DDB1 complex))
2. 5'; 5'; 3'; 3' leads to 5'; 5'; 3'; 3' (catalysed by ERCC5 (BIVM):XPA:RPA1:RPA2:RPA3 complex, Transcription factor II H (GTF2H5:GTF2H4:CDK7:MNAT1:CCNH:ERCC2:ERCC3:GTF2H1:GTF2H2 (GTF2H2C):GTF2H3 complex))
3. 5'; 5'; 3'; 3' leads to 5'; 5'; 3'; 3' (catalysed by ERCC1:ERCC4 complex)
4. 5'; 5'; 3'; 3' leads to 5'; 5'; 3' + 3' (catalysed by POLE:POLE2:POLE3:POLE4 complex, POLD1:POLD2:POLD3:POLD4 complex; promoted by PCNA:RFC1:RFC2:RFC3:RFC4:RFC5 complex)
5. 5'; 5'; 3' leads to 5'; 5'; 3'; 3' (catalysed by LIG1)
6. 5'; 5'; 3'; 3' leads to 5'; 5'; 3'; 3' (catalysed by Cul4-DDB complex (RBX1:CUL4A:CUL4B:DDB2:DDB1 complex), XPC complex (XPC:RAD23A:RAD23B:CETN2 complex))

Members (43): ERCC6, GTF2H5, GTF2H4, POLD1, RBX1, CUL4A, CUL4B, ERCC8, DDB1, BIVM, XPA, RPA1, CDK7, MNAT1, CCNH, ERCC2, ERCC3, GTF2H1, GTF2H2C, GTF2H3, ERCC1, ERCC4, POLD2, POLD3, POLD4, POLE, POLE2, POLE3, POLE4, PCNA, RFC1, RFC2, RFC3, RFC4, RFC5, LIG1, DDB2, XPC, RAD23A, RAD23B, CETN2, RPA2, RPA3

This is the pathway: Nucleotide excision repair
Sus scrofa pathway, WikiPathways WP4753
This pathway was inferred from Homo sapiens pathway WP4753.gpml (WP4753_r136568) with a 91.0% conversion rate.
Classified as: nucleotide excision repair pathway; DNA repair pathway

Nucleotide excision repair is a DNA repair mechanism that repairs DNA damaged by UV radiation. 
This type of damage produces bulky distortions in the shape of DNA double helix due to the addition of DNA adducts, mostly thymine dimers and 6,4-photoproducts.

Recognition of distortions leads to the removal of a short single-stranded DNA segment that includes the lesion, creating a single-strand gap in the DNA, which is subsequently filled in by DNA polymerase, which uses the undamaged strand as a template. NER can be divided into two subpathways (Global genomic NER and Transcription coupled NER) that differ only in their recognition of helix-distorting DNA damage. Nucleotide excision repair has more complexity in eukaryotes. 

Nucleotide excision repair (NER) is a particularly important DNA repair mechanism as evidenced by the severe human diseases that result from in-born genetic mutations of NER proteins including Xeroderma pigmentosum and Cockayne's syndrome.

This pathway was adapted from KEGG, REPAIRtoire and Wikipedia. The pathway layout is based on KEGG.

Diagram labels: Global genome repair; Transcription-coupled repair; Stalled polymerase; Damage recognition; DNA unwinding; Incision; Excision and DNA synthesis; Ligation
References:
- Nucleotide excision repair REPAIRtoire. URL https://repairtoire.genesilico.pl/Pathway/2/
- KEGG https://www.genome.jp/dbget-bin/www_bget?pathway+hsa03420. KEGG Pathway hsa03420